One subsystem of AGORA2 Treponema denticola AL 2, a genome-scale metabolic model of Treponema denticola AL 2, version 2.01: 28 reactions and 12 genes.

1. glucosamine-1-phosphate N-acetyltransferase, EC 2.3.1.157
   Acetyl-CoA + D-Glucosamine 1-phosphate → N-Acetyl-D-glucosamine 1-phosphate + Coenzyme A + proton  (cytosol)

2. phosphoglucosamine mutase, EC 5.4.2.10
   D-Glucosamine 1-phosphate ⇌ D-Glucosamine 6-phosphate  (cytosol)
   Genes: HMPREF9730_RS12480 or HMPREF9730_RS04240

3. DTDP-4-Dehydrorhamnose 3, 5-Epimerase, EC 5.1.3.13
   dTDP-4-dehydro-6-deoxy-alpha-D-glucose(2-) → dTDP-4-dehydro-6-deoxy-L-mannose(2-)  (cytosol)

4. myristoyl-lipoteichoic acid synthesis (n=24), linked, N-acetylglucosamine substituted, EC 2.7.8.-
   Myristoyllipoteichoic acid (n=24), linked, unsubstituted + 24 UDP-N-acetyl-alpha-D-glucosamine(2-) ⇌ 24 proton + Myristoyllipoteichoic acid (n=24), linked, N-acetyl-D-glucosamine + 24 UDP  (cytosol)
   Genes: HMPREF9730_RS08790

5. palmitoyl-lipoteichoic acid synthesis (n=24), linked, N-acetylglucosamine substituted, EC 2.7.8.-
   Palmitoyllipoteichoic acid (n=24), linked, unsubstituted + 24 UDP-N-acetyl-alpha-D-glucosamine(2-) ⇌ 24 proton + Palmitoyllipoteichoic acid (n=24), linked, N-acetyl-D-glucosamine + 24 UDP  (cytosol)
   Genes: HMPREF9730_RS08790

6. stearoyl-lipoteichoic acid synthesis (n=24), linked, N-acetylglucosamine substituted, EC 2.7.8.-
   Stearoyllipoteichoic acid (n=24), linked, unsubstituted + 24 UDP-N-acetyl-alpha-D-glucosamine(2-) ⇌ 24 proton + Stearoyllipoteichoic acid (n=24), linked, N-acetyl-D-glucosamine + 24 UDP  (cytosol)
   Genes: HMPREF9730_RS08790

7. anteisopentadecanoyl-lipoteichoic acid synthesis (n=24), linked, N-acetylglucosamine substituted, EC 2.7.8.-
   Anteisopentadecanoyllipoteichoic acid (n=24), linked, unsubstituted + 24 UDP-N-acetyl-alpha-D-glucosamine(2-) ⇌ Anteisopentadecanoyllipoteichoic acid (n=24), linked, N-acetyl-D-glucosamine + 24 proton + 24 UDP  (cytosol)
   Genes: HMPREF9730_RS08790

8. anteisoheptadecanoyl-lipoteichoic acid synthesis (n=24), linked, N-acetylglucosamine substituted, EC 2.7.8.-
   Anteisoheptadecanoyllipoteichoic acid (n=24), linked, unsubstituted + 24 UDP-N-acetyl-alpha-D-glucosamine(2-) ⇌ Anteisoheptadecanoyllipoteichoic acid (n=24), linked, N-acetyl-D-glucosamine + 24 proton + 24 UDP  (cytosol)
   Genes: HMPREF9730_RS08790

9. isotetradecanoyl-lipoteichoic acid synthesis (n=24), linked, N-acetylglucosamine substituted, EC 2.7.8.-
   Isotetradecanoyllipoteichoic acid (n=24), linked, unsubstituted + 24 UDP-N-acetyl-alpha-D-glucosamine(2-) ⇌ 24 proton + Isotetradecanoyllipoteichoic acid (n=24), linked, N-acetyl-D-glucosamine + 24 UDP  (cytosol)
   Genes: HMPREF9730_RS08790

10. isopentadecanoyl-lipoteichoic acid synthesis (n=24), linked, N-acetylglucosamine substituted, EC 2.7.8.-
   Isopentadecanoyllipoteichoic acid (n=24), linked, unsubstituted + 24 UDP-N-acetyl-alpha-D-glucosamine(2-) ⇌ 24 proton + Isopentadecanoyllipoteichoic acid (n=24), linked, N-acetyl-D-glucosamine + 24 UDP  (cytosol)
   Genes: HMPREF9730_RS08790

11. isohexadecanoyl-lipoteichoic acid synthesis (n=24), linked, N-acetylglucosamine substituted, EC 2.7.8.-
   Isohexadecanoyllipoteichoic acid (n=24), linked, unsubstituted + 24 UDP-N-acetyl-alpha-D-glucosamine(2-) ⇌ 24 proton + Isohexadecanoyllipoteichoic acid (n=24), linked, N-acetyl-D-glucosamine + 24 UDP  (cytosol)
   Genes: HMPREF9730_RS08790

12. isoheptadecanoyl-lipoteichoic acid synthesis (n=24), linked, N-acetylglucosamine substituted, EC 2.7.8.-
   Isoheptadecanoyllipoteichoic acid (n=24), linked, unsubstituted + 24 UDP-N-acetyl-alpha-D-glucosamine(2-) ⇌ 24 proton + Isoheptadecanoyllipoteichoic acid (n=24), linked, N-acetyl-D-glucosamine + 24 UDP  (cytosol)
   Genes: HMPREF9730_RS08790

13. Teichoic acid D-alanine substituted export
   Peptidoglycan polymer (n-1 subunits) + Prenol-45n teichoic acid-alanine substituted ⇌ glycerol teichoic acid (n=45), linked, D-ala substituted + Undecaprenyl phosphate  (cytosol)
   Genes: unknown gene and HMPREF9730_RS01885

14. UDP-N-acetylglucosamine:undecaprenylphosphate N-acetylglucosamine -1-phosphate transferase, EC 2.7.8.33
   UDP-N-acetyl-alpha-D-glucosamine(2-) + Undecaprenyl phosphate → UMP + Undecaprenyl diphospho N-acetyl-glucosamine  (cytosol)
   Genes: HMPREF9730_RS08790

15. phospho-N-acetylmuramoyl-pentapeptide-transferase (gamma-glutamate), EC 2.7.8.13
   UDP-N-acetylmuramoyl-L-alanyl-gamma-D-glutamyl-L-lysyl-D-alanyl-D-alanine + Undecaprenyl phosphate → Undecaprenyl-diphospho-N-acetylmuramoyl-L-alanyl-gamma-D-glutamyl-L-lysyl-D-alanyl-D-alanine + UMP  (cytosol)
   Genes: HMPREF9730_RS10990

16. UDP-N-acetylglucosamine-N-acetylmuramyl-(pentapeptide)pyrophosphoryl-undecaprenol N-acetylglucosamine transferase, EC 2.4.1.227
   Undecaprenyl-diphospho-N-acetylmuramoyl-L-alanyl-gamma-D-glutamyl-L-lysyl-D-alanyl-D-alanine + UDP-N-acetyl-alpha-D-glucosamine(2-) → proton + Undecaprenyl-diphospho-N-acetylmuramoyl-(N-acetylglucosamine)-L-alanyl-gamma-D-glutamyl-L-lysyl-D-alanyl-D-alanine + UDP  (cytosol)
   Genes: HMPREF9730_RS12570

17. phospho-N-acetylmuramoyl-pentapeptide-transferase (meso-2,6-diaminopimelate), EC 2.7.8.13
   Undecaprenyl phosphate + UDP-N-acetylmuramoyl-L-alanyl-D-glutamyl-meso-2,6-diaminopimeloyl-D-alanyl-D-alanine → Undecaprenyl-diphospho-N-acetylmuramoyl-L-alanyl-D-glutamyl-meso-2,6-diaminopimeloyl-D-alanyl-D-alanine + UMP  (cytosol)
   Genes: HMPREF9730_RS10990

18. UDP-N-acetylglucosamine-N-acetylmuramyl-(pentapeptide)pyrophosphoryl-undecaprenol N-acetylglucosamine transferase, EC 2.4.1.227
   UDP-N-acetyl-alpha-D-glucosamine(2-) + Undecaprenyl-diphospho-N-acetylmuramoyl-L-alanyl-D-glutamyl-meso-2,6-diaminopimeloyl-D-alanyl-D-alanine → proton + Undecaprenyl-diphospho-N-acetylmuramoyl-(N-acetylglucosamine)-L-ala-D-glu-meso-2,6-diaminopimeloyl-D-ala-D-ala + UDP  (cytosol)
   Genes: HMPREF9730_RS12570

19. Peptidoglycan subunit synthesis
   Peptidoglycan polymer (n-1 subunits) + proton + Undecaprenyl-diphospho-N-acetylmuramoyl-(N-acetylglucosamine)-L-ala-D-glu-meso-2,6-diaminopimeloyl-D-ala-D-ala → Peptidoglycan polymer (n subunits) + Carbon dioxide + Undecaprenyl diphosphate  (cytosol)
   Genes: HMPREF9730_RS00380

20. undecaprenyl-diphosphatase, EC 3.6.1.27
   Water + Undecaprenyl diphosphate → proton + hydrogenphosphate + Undecaprenyl phosphate  (cytosol)
   Genes: HMPREF9730_RS07400

21. Teichoic acid glucose substituted export
   Peptidoglycan polymer (n-1 subunits) + Prenol-45n teichoic acid-glucose substituted ⇌ glycerol teichoic acid (n=45), linked, glucose substituted + Undecaprenyl phosphate  (cytosol)
   Genes: HMPREF9730_RS01885 and unknown gene

22. Teichoic acid unsubstituted export
   Peptidoglycan polymer (n-1 subunits) + Prenol-45n teichoic acid ⇌ glycerol teichoic acid (n=45), linked, unsubstituted + Undecaprenyl phosphate  (cytosol)
   Genes: HMPREF9730_RS01885 and unknown gene

23. UDP-N-acetylenolpyruvoylglucosamine reductase, EC 1.1.1.158
   proton + Nicotinamide adenine dinucleotide phosphate - reduced + UDP-N-acetyl-3-O-(1-carboxyvinyl)-D-glucosamine → Nicotinamide adenine dinucleotide phosphate + UDP-N-acetylmuramate  (cytosol)
   Genes: HMPREF9730_RS07780

24. UDP-N-acetylmuramoyl-L-alanine synthetase, EC 6.3.2.8
   L-alanine + ATP + UDP-N-acetylmuramate → ADP + proton + hydrogenphosphate + UDP-N-acetylmuramoyl-L-alanine  (cytosol)
   Genes: HMPREF9730_RS03250

25. UDP-N-acetylmuramoyl-L-alanyl-D-glutamate synthetase, EC 6.3.2.9
   ATP + D-Glutamate + UDP-N-acetylmuramoyl-L-alanine → ADP + proton + hydrogenphosphate + UDP-N-acetylmuramoyl-L-alanyl-D-glutamate  (cytosol)
   Genes: HMPREF9730_RS06500

26. UDP-N-acetylmuramoyl-L-alanyl-D-glutamyl-meso-2,6-diaminopimelate synthetase, EC 6.3.2.13
   meso-2,6-Diaminoheptanedioate + ATP + UDP-N-acetylmuramoyl-L-alanyl-D-glutamate → ADP + proton + hydrogenphosphate + UDP-N-acetylmuramoyl-L-alanyl-D-gamma-glutamyl-meso-2,6-diaminopimelate  (cytosol)

27. UDP-N-acetylmuramoyl-L-alanyl-D-glutamyl-meso-2,6-diaminopimeloyl-D-alanyl-D-alanine synthetase, EC 6.3.2.15
   D-Alanyl-D-alanine + ATP + UDP-N-acetylmuramoyl-L-alanyl-D-gamma-glutamyl-meso-2,6-diaminopimelate → ADP + proton + hydrogenphosphate + UDP-N-acetylmuramoyl-L-alanyl-D-glutamyl-meso-2,6-diaminopimeloyl-D-alanyl-D-alanine  (cytosol)

28. Undecaprenyl diphosphate synthase, EC 2.5.1.31
   Farnesyl diphosphate + 8 Isopentenyl diphosphate → 8 Diphosphate + Undecaprenyl diphosphate  (cytosol)
   Genes: HMPREF9730_RS10550

Subsystem: Cell wall biosynthesis